A KEGG organism pathway
Organism: Nomia melanderi (Alkali bee) (Eukaryotes > Animals > Insects > Hymenoptera)
The steps and any description are KEGG's general ones. This genome's genes are matched to them by orthology.

Genes:
* 116432667: sepiapterin reductase-like [K00072; EC 1.1.1.153]
* Dhpr (116433389): dihydropteridine reductase [K00357; EC 1.5.1.34]
* ple (116424395): tyrosine 3-monooxygenase [K00501; EC 1.14.16.2]
* Pi3K92E (116428215): phosphatidylinositol 4,5-bisphosphate 3-kinase catalytic subunit delta isoform [K00922; EC 2.7.1.153]
* 116425207: gastric triacylglycerol lipase-like isoform X1 [K01052; EC 3.1.1.13]
* 116425931: lipase 3-like [K01052; EC 3.1.1.13]
* 116429345: lipase 3-like [K01052; EC 3.1.1.13]
* 116429553: lipase 3-like [K01052; EC 3.1.1.13]
* 116428271: GTP cyclohydrolase 1 isoform X1 [K01495; EC 3.5.4.16]
* Ddc (116431039): aromatic-L-amino-acid decarboxylase [K01593; EC 4.1.1.28, 4.1.1.105]
* 116431041: aromatic-L-amino-acid decarboxylase-like [K01593; EC 4.1.1.28, 4.1.1.105]
* purple (116433316): 6-pyruvoyl tetrahydrobiopterin synthase isoform X1 [K01737; EC 4.2.3.12, 4.1.2.50]
* 116432267: phosphatidylinositol 3-kinase regulatory subunit alpha [K02649]
* 116431418: glycogen synthase kinase-3 beta-like isoform X1 [K03083; EC 2.7.11.26]
* 116424051: heat shock 70 kDa protein cognate 4-like [K03283]
* 116424930: heat shock 70 kDa protein cognate 4-like [K03283]
* Hsc70-4 (116432257): heat shock 70 kDa protein cognate 4 [K03283]
* Hsp90 (116424154): heat shock protein 83-like [K04079]
* 116433336: heat shock protein 83 [K04079]
* 116426591: histamine H2 receptor-like isoform X1 [K04135]
* Dop2R (116429264): dopamine D2-like receptor isoform X1 [K04145]
* 116425661: tachykinin-like peptides receptor 99D isoform X1 [K04224]
* 116434981: tachykinin-like peptides receptor 86C [K04224]
* AkhR (116425276): gonadotropin-releasing hormone II receptor isoform X1 [K04280]
* Crzr (116433780): gonadotropin-releasing hormone receptor isoform X1 [K04280]
* 116432787: opsin-VA-like [K04282]
* ETHR (116425120): growth hormone secretagogue receptor type 1 isoform X1 [K04284]
* Ggamma1 (116424564): guanine nucleotide-binding protein subunit gamma-1 [K04347]
* Dsor1 (116435010): dual specificity mitogen-activated protein kinase kinase dSOR1 isoform X1 [K04368; EC 2.7.12.2]
* rl (116434895): mitogen-activated protein kinase 1 isoform X1 [K04371; EC 2.7.11.24]
* crc (116431894): activating transcription factor of chaperone-like isoform X1 [K04374]
* hop (116429522): tyrosine-protein kinase hopscotch [K04447; EC 2.7.10.2]
* Jra (116429394): transcription factor AP-1 [K04448]
* Akt (116435143): RAC-gamma serine/threonine-protein kinase isoform X1 [K04456; EC 2.7.11.1]
* 116430209: histone acetyltransferase p300 [K04498; EC 2.3.1.48]
* Med (116431551): mothers against decapentaplegic homolog 4 isoform X1 [K04501]
* Galphao (116425370): guanine nucleotide-binding protein G(o) subunit alpha isoform X1 [K04534]
* Gbeta13F (116433812): guanine nucleotide-binding protein G(I)/G(S)/G(T) subunit beta-1 [K04536]
* Gbeta5 (116425138): guanine nucleotide-binding protein subunit beta-5 [K04539]
* Ggamma30A (116428113): guanine nucleotide-binding protein subunit gamma-e [K04547]
* Dh44-R1 (116430703): diuretic hormone receptor-like isoform X1 [K04578]
* Galphai (116430025): guanine nucleotide-binding protein G(i) subunit alpha isoform X1 [K04630]
* Galphas (116432566): guanine nucleotide-binding protein G(s) subunit alpha [K04632]
* Galphaq (116427673): guanine nucleotide-binding protein G(q) subunit alpha isoform X1 [K04634]
* Smr (116425270): uncharacterized protein LOC116425270 isoform X1 [K04650]
* sax (116431213): activin receptor type-1-like isoform X1 [K04675; EC 2.7.11.30]
* Ca-alpha1D (116427354): muscle calcium channel subunit alpha-1 isoform X1 [K04851]
* Ca-alpha1T (116425739): voltage-dependent T-type calcium channel subunit alpha-1G isoform X1 [K04854]
* slo (116428063): calcium-activated potassium channel slowpoke [K04936]
* trp (116423863): transient receptor potential protein isoform X1 [K04967]
* 116425630: short transient receptor potential channel 4-like [K04967]
* Trpgamma (116430144): transient receptor potential-gamma protein-like isoform X1 [K04967]
* 116429189: gamma-aminobutyric acid receptor alpha-like isoform X1 [K05175]
* Grd (116434668): gamma-aminobutyric acid receptor alpha-like isoform X1 [K05175]
* Rdl (116424412): gamma-aminobutyric acid receptor subunit beta isoform X1 [K05181]
* Lcch3 (116429191): gamma-aminobutyric acid receptor subunit beta-like isoform X1 [K05181]
* GluRIB (116424415): glutamate receptor 1 isoform X1 [K05199]
* Nmdar1 (116433878): glutamate [NMDA] receptor subunit 1 isoform X1 [K05208]
* Nmdar2 (116424372): glutamate receptor ionotropic, NMDA 2B-like [K05210]
* 116433018: uncharacterized protein LOC116433018 isoform X1 [K05213]
* 116429478: insulin-like growth factor II [K05459]
* 116429214: 1-phosphatidylinositol 4,5-bisphosphate phosphodiesterase-like isoform X1 [K05858; EC 3.1.4.11]
* 116430051: 1-phosphatidylinositol 4,5-bisphosphate phosphodiesterase-like [K05858; EC 3.1.4.11]
* Plc21C (116432628): 1-phosphatidylinositol 4,5-bisphosphate phosphodiesterase classes I and II isoform X1 [K05858; EC 3.1.4.11]
* CrebB (116430409): cyclic AMP-responsive element-binding protein 1 isoform X1 [K05870]
* HDAC1 (116428129): histone deacetylase HDAC1 [K06067; EC 3.5.1.98]
* Hsl (116426143): hormone-sensitive lipase [K07188; EC 3.1.1.79]
* 116431140: sterol regulatory element-binding protein 1 [K07197]
* Tor (116434696): serine/threonine-protein kinase mTOR [K07203; EC 2.7.11.1]
* 116427111: tubulin beta chain [K07375]
* 116432390: tubulin beta-4B chain-like [K07375]
* 116432481: tubulin beta-1 chain [K07375]
* 116432527: tubulin beta chain-like [K07375]
* 116432528: tubulin beta chain-like [K07375]
* Adcy2 (116428151): adenylate cyclase type 2 isoform X1 [K08042; EC 4.6.1.1]
* Ac3 (116434955): adenylate cyclase type 3 [K08043; EC 4.6.1.1]
* 116426026: adenylate cyclase type 6 [K08045; EC 4.6.1.1]
* Adcy8 (116426288): adenylyl cyclase 78C-like isoform X1 [K08048; EC 4.6.1.1]
* Ac13E (116429546): adenylate cyclase type 9 [K08049; EC 4.6.1.1]
* kar (116425355): monocarboxylate transporter 10 isoform X1 [K08187]
* Hr38 (116424920): nuclear receptor subfamily 4 group A member 2-like isoform X1 [K08558]
* 116429016: uncharacterized protein LOC116429016 [K09048]
* CrebA (116429510): cyclic AMP response element-binding protein A-like isoform X1 [K09048]
* 116432156: transcription factor GATA-6-like isoform X1 [K09183]
* 116423981: dendritic arbor reduction protein 1 isoform X1 [K09203]
* 116431686: homeobox protein Nkx-2.4-like [K09342]
* Lim3 (116431014): LIM/homeobox protein Lhx3 isoform X1 [K09374]
* 116425771: fork head domain transcription factor slp1-like isoform X1 [K09405]
* CycD (116427653): G1/S-specific cyclin-D2 [K10151]
* Stat92E (116431444): signal transducer and activator of transcription 5B isoform X1 [K11224]
* 116424817: nuclear receptor coactivator 2 isoform X1 [K11255]
* 116434831: estradiol 17-beta-dehydrogenase 8 [K13370; EC 1.1.1.62, 1.1.1.239]
* 116428719: dual oxidase 1-like [K13411; EC 1.6.3.1, 1.11.1.-]
* Duox (116432216): dual oxidase isoform X1 [K13411; EC 1.6.3.1, 1.11.1.-]
* put (116432416): activin receptor type-2A isoform X1 [K13596; EC 2.7.11.30]
* dsb (116429239): scavenger receptor class B member 1 [K13885]
* MED1 (116425359): mediator of RNA polymerase II transcription subunit 1 isoform X1 [K15144]
* MED14 (116429163): mediator of RNA polymerase II transcription subunit 14 [K15156]
* chico (116428644): insulin receptor substrate 1 isoform X1 [K16172]
* bmm (116430358): patatin-like phospholipase domain-containing protein 2 isoform X1 [K16816; EC 3.1.1.3]
* 116432174: leucine-rich repeat-containing protein 15-like [K17256]
* 116428700: transcription factor Sox-9-like isoform X1 [K18435]
* Actbeta (116427156): inhibin beta chain [K22687]
* Smox (116434095): mothers against decapentaplegic homolog 3-like [K23605]

The pathway described above: map04900 - Nomia melanderi (Alkali bee)
KEGG pathway nmea04900
